2803918.3 (emmamglass/ProbioticsAndWomensHealth): Xylene degradation
Organism: Marinobacter mangrovi
12 reactions and 8 genes.
The model file names no subsystems; reactions are grouped by the subsystem or pathway that their identifiers have in BiGG, VMH, KEGG or MetaCyc, so a group may be only a fragment of its pathway.
The model names genes by KEGG entries, such as ssy:SLG_07060. These are probably homologs, not this organism's own genes.

reaction | equation | compartment | EC | gene rule | PMID
rxn03934 | o-Tolualdehyde + H2O + NADP <=> NADPH + 2 H+ + o-Toluate | cytosol | 1.2.1.28, 1.2.1.7 | ssy:SLG_07060 | -
rxn03728 | o-Toluate + NADH + O2 + H+ => 1,2-Dihydroxy-6-methylcyclohexa-3,5-dienecarboxylate + NAD | cytosol | 1.14.12.- | hoh:Hoch_5279 or mari:ACP86_11990 or mari:ACP86_11985 or mari:ACP86_11995 | -
1,2-Dihydroxy-6-Methylcyclohexa-3,5-Dienecarboxylate:Nad+ Oxidoreductase (Decarboxylating) | 1,2-Dihydroxy-6-methylcyclohexa-3,5-dienecarboxylate + NAD => NADH + CO2 + 3-Methylcatechol | cytosol | 1.3.1.68 | hsi:BOX17_05810 | -
rxn03935 | m-Tolualdehyde + H2O + NADP <=> m-toluate + NADPH + 2 H+ | cytosol | 1.2.1.28, 1.2.1.7 | ssy:SLG_07060 | -
benzoate 1,2-dioxygenase | m-toluate + NADH + O2 + H+ => 1,2-Dihydroxy-3-methylcyclohexa-3,5-dienecarboxylate + NAD | cytosol | 1.14.12.- | hoh:Hoch_5279 or mari:ACP86_11990 or mari:ACP86_11985 or mari:ACP86_11995 | -
1,6-Dihydroxy-5-Methylcyclohexa-2,4-Dienecarboxylate:Nad+ Oxidoreductase (Decarboxylating) | 1,2-Dihydroxy-3-methylcyclohexa-3,5-dienecarboxylate + NAD => NADH + CO2 + 3-Methylcatechol | cytosol | 1.3.1.- | hsi:BOX17_05810 | -
p-Methylbenzaldehyde:NADP+ oxidoreductase | p-Tolualdehyde + H2O + NADP <=> Toluate + NADPH + 2 H+ | cytosol | 1.2.1.28, 1.2.1.7 | ssy:SLG_07060 | -
rxn03603 | Toluate + NADPH + O2 + H+ => 4-Methylcyclohexa-3,5-diene-1,2-cis-diol-1-carboxylic acid + NADP | cytosol | 1.14.12.- | hoh:Hoch_5279 or mari:ACP86_11990 or mari:ACP86_11985 or mari:ACP86_11995 | -
Cis-1,2-Dihydroxy-4-Methylcyclohexa-3,5-Diene-1-Carboxylate:Nad+ Oxidoreductase (Decarboxylating) | NAD + 4-Methylcyclohexa-3,5-diene-1,2-cis-diol-1-carboxylic acid => 4-Methylcatechol + NADH + CO2 | cytosol | 1.3.1.67 | hsi:BOX17_05810 | -
Cis-1,2-Dihydroxy-4-Methylcyclohexa-3,5-Diene-1-Carboxylate:Nadp+ Oxidoreductase (Decarboxylating) | NADP + 4-Methylcyclohexa-3,5-diene-1,2-cis-diol-1-carboxylic acid => NADPH + CO2 + 4-Methylcatechol | cytosol | 1.3.1.67 | hsi:BOX17_05810 | -
benzoate 1,2-dioxygenase | NADH + O2 + H+ + Toluate => 4-Methylcyclohexa-3,5-diene-1,2-cis-diol-1-carboxylic acid + NAD | cytosol | 1.14.12.- | hoh:Hoch_5279 or mari:ACP86_11990 or mari:ACP86_11985 or mari:ACP86_11995 | -
2-Hydroxy-5-Methyl-Cis,Cis-Muconate 2-Oxo-5-Methyl-Cis-Muconate Isomerase | 2-Hydroxy-5-methyl-cis,cis-muconate <=> 2-Oxo-5-methyl-cis-muconate | cytosol | 5.3.2.- | lcp:LC55x_4690 or bstg:WT74_23620 | -

Genes: hoh:Hoch_5279, mari:ACP86_11990, mari:ACP86_11985, mari:ACP86_11995, ssy:SLG_07060, lcp:LC55x_4690, bstg:WT74_23620, hsi:BOX17_05810